Peptidyl-diphthamide biosynthesis in Loxia curvirostra

Class: Protein modification. Proteins placed by automatic annotation (unreviewed entries).

Member: diphthine--ammonia ligase (EC 6.3.1.14). Genes: Dph6 (LOXCUR_R06648, A0A7K7ILF0)
  diphthine-[translation elongation factor 2] + NH4(+) + ATP = diphthamide-[translation elongation factor 2] + AMP + diphosphate + H(+) [RHEA:19753]
Member: 2-(3-amino-3-carboxypropyl)histidine synthase (EC 2.5.1.108). Genes: Dph1 (LOXCUR_R01606, A0A7K7I7E1)
  L-histidyl-[translation elongation factor 2] + S-adenosyl-L-methionine = 2-[(3S)-amino-3-carboxypropyl]-L-histidyl-[translation elongation factor 2] + S-methyl-5'-thioadenosine + H(+) [RHEA:36783]
Member: diphthine methyl ester synthase (EC 2.1.1.314). Genes: Dph5 (LOXCUR_R03553, A0A7K7IQA1)
  2-[(3S)-amino-3-carboxypropyl]-L-histidyl-[translation elongation factor 2] + 4 S-adenosyl-L-methionine = diphthine methyl ester-[translation elongation factor 2] + 4 S-adenosyl-L-homocysteine + 3 H(+) [RHEA:42652]
Other members. Genes: Dph2 (LOXCUR_R02781, A0A7K7ILH7)
